# Laccaria bicolor CBS 559.96 v1.0 (Lacbi55996_1)

Carbohydrate-active enzymes of this genome, by CAZy family (JGI protein ids).
Taxonomy ID: 29883
Lineage: cellular organisms; Eukaryota; Opisthokonta; Fungi; Dikarya; Basidiomycota; Agaricomycotina; Agaricomycetes; Agaricomycetidae; Agaricales; Agaricineae; Hydnangiaceae; Laccaria
PMID: 41726154
Glycoside Hydrolases (GH) in 174 proteins; GlycosylTransferases (GT) in 90 proteins; Polysaccharide Lyases (PL) in 14 proteins; Carbohydrate Esterases (CE) in 16 proteins; Auxiliary Activitys (AA) in 43 proteins; Carbohydrate-Binding Modules (CBM) in 33 proteins

GH2
  749654
  1143649
GH3
  1137590
  1227445
GH5
  1041593
  969358
  977075
  272497
  1112035
  444883
  1236372
  1198056
  1143926
  962706
  342572
  1074459
  975974
  1141853
  978501
  1126578
  291054
  1126003
  979319
  1028560
  82118
  1029642
GH9
  603792
GH12
  1131446
  1057551
GH13
  1130896
  1083106
  1083252
  1064449
  1006139
  1011277
  112455
  1064465
  1140006
GH13+GH133
  1016799
GH13+GT5
  1010305
GH15
  972352
GH15+CBM20
  1028470
GH16
  975780
  1030241
  1138096
  1022582
  1148814
  975771
  1025281
  1180098
  1200122
  951894
  1035480
  367422
  1139766
  110362
  1135468
  72741
  1141530
  47708
  1145243
  1221982
  1057493
  1062354
  972628
  1136544
  1122267
GH17
  982107
  1007636
  1031698
  1140838
GH18
  967574
  1018416
  958992
  1127743
  1027578
  1138167
  1137377
  1058602
  1048089
  983277
GH18+CBM5+CBM5
  212423
GH20
  1012364
GH23
  1050511
GH24
  755009
  990884
  1127440
GH27
  960137
GH28
  1144302
  183308
  509109
GH30
  971605
  383337
  984042
GH31
  1049213
  978090
  1125871
  1178105
  1125877
GH35
  972180
GH37
  1135613
  961272
GH38
  1220993
GH47
  1225427
  1094937
  1171325
  987074
  1132206
  1140813
  117138
  81514
  1132714
  1033793
  1041698
  54873
  1006577
  1005045
  1126408
  1145711
  988536
  1143094
GH55
  983105
  962648
  1036408
GH63
  1038936
GH71
  973038
  1016789
  1127106
  1148438
GH72+CBM43
  1141990
  974330
  1017816
GH79
  973885
  1130441
  959182
  1145631
  1130442
  959434
  1060492
  1035359
GH85
  647481
GH88
  1019319
  987058
GH92
  1048312
  1137801
GH95
  974675
GH128
  749882
  429865
  1131283
  766242
  1229440
  1125892
  1065353
  519621
  1243227
GH152
  961112
  1136293
GH154
  976897
GH195
  1129451
GHnc
  621415
  989778
  973728
  984300
  1200307
  1129019
  1054474
  1136369
  1122785
  1127119
  1152368
GT1
  1126778
  1141370
  1232030
  1122287
  962749
GT2
  1046121
  1235642
  1184034
  972253
  977142
  1127217
  962137
  1006499
  36155
  981925
  964985
  1034572
  981248
  1025153
  250464
  1247528
  1202888
GT3
  482923
GT4
  1175212
  1030550
  1129368
  1189660
  1037796
  505965
GT8
  1064513
  648094
  1133417
  1201367
  1123279
  1028166
GT15
  658169
  960366
  1038434
GT17
  1138717
GT20
  819006
  1007762
  1032707
  969468
  1132786
  1029484
GT21
  1140451
GT22
  1072904
  1134768
  943763
  966311
  1145696
  936225
  1134512
  1138628
GT24
  1033590
GT31
  1136728
GT32
  964219
GT33
  976490
GT35
  789379
GT39
  1130109
  1127513
  1126773
  1197931
GT48
  1135995
  1136294
GT50
  971592
GT57
  963431
  1159157
  12779
GT58
  1189635
GT59
  965775
GT66
  1032249
  1032314
GT69
  1060183
  1129326
GT76
  962015
GT90
  37710
  1126847
  1035191
  974618
  270219
  975996
GTnc
  969864
  987498
  1132088
  1045967
  1132731
  593831
  981308
PL8
  1025337
PL14
  988522
  1005622
  590575
  1003064
  1116735
  976840
  44597
  984486
  551670
  1129996
  1133528
PL35
  1036393
PL38
  1066739
CE4
  1061050
  303766
  1013229
  1142783
  1145458
  988291
  991101
  979263
  1069795
  1156766
  1068509
  965723
CE5
  972201
CE8
  1136534
  1131129
CEnc
  1184264
AA1
  1125770
  980936
  765670
  1000769
  1038603
  974732
  566395
  1125486
AA2
  1145583
  630333
  1142069
AA3
  988621
  1047237
  973338
  1060123
  1135200
  1044446
  967003
  1127387
  972303
  991710
  1182617
  1050640
  1031706
  567080
AA5
  1055613
  985081
  1102480
  986105
  29376
  1149841
  1130479
AA6
  967846
  1070061
AA7
  1053196
AA9
  990256
  980906
  926353
  1228681
AA14
  968159
  1233760
  1064829
  970453
CBM1+GH5
  1233734
CBM12
  1235016
  964955
CBM13
  1068972
  971658
  987920
  984606
  1039682
  1109623
  447897
  1034461
  706128
  1235224
  967639
  559374
  1068960
  987921
  980870
CBM18+GH16
  960162
CBM21
  1131572
  1136962
CBM48
  1122472
CBM48+GH13
  1007319
CBM50
  1149777
  964178
CBM50+CBM50
  1144509
CBM52+CBM52
  1034207
CBMnc
  1229272